# Photosynthesis > photophosphorylation > photosystem I > LHC-I complex

Organism: Capsicum annuum
Source: MapMan bin assignment (PLAZA 5.0)

Photosynthesis > photophosphorylation > photosystem I > LHC-I complex > component LHCa1 (2):
- CAN.G694.80
- CAN.G694.82

Photosynthesis > photophosphorylation > photosystem I > LHC-I complex > component LHCa2 (1):
- CAN.G492.5

Photosynthesis > photophosphorylation > photosystem I > LHC-I complex > component LHCa3 (1):
- CAN.G904.8

Photosynthesis > photophosphorylation > photosystem I > LHC-I complex > component LHCa4 (2):
CAN.G587.6, CAN.G837.30

Identifier: 1.1.4.1
Parent bin: Photosynthesis > photophosphorylation > photosystem I
Child terms with annotated genes: Photosynthesis > photophosphorylation > photosystem I > LHC-I complex > component LHCa1 (2); Photosynthesis > photophosphorylation > photosystem I > LHC-I complex > component LHCa2 (1); Photosynthesis > photophosphorylation > photosystem I > LHC-I complex > component LHCa3 (1); Photosynthesis > photophosphorylation > photosystem I > LHC-I complex > component LHCa4 (2)
